Organism: Friedmanniella luteola. Proteins placed by automatic annotation (unreviewed entries).

Sub-pathway: XMP from IMP
Step 1 of 1: IMP dehydrogenase (EC 1.1.1.205). Genes: guaB (SAMN04488543_3443, A0A1H1YUI3)
  IMP + NAD(+) + H2O = XMP + NADH + H(+) [RHEA:11708]

Pathway: XMP biosynthesis via de novo pathway (purine metabolism) in Friedmanniella luteola.
